Pathway: Alanine, aspartate and glutamate metabolism - Maribellus comscasis
KEGG pathway mcos00250
Organism: Maribellus comscasis (Prokaryotes > Bacteria > Bacteroidota > Maribellus)
Genes are placed on KEGG's reference pathway by orthology. The organism may not use every step.
Class: Metabolism > Amino acid metabolism

## Reactions
* Succinate semialdehyde => Succinate. Succinate semialdehyde + NAD+ + H2O <=> Succinate + NADH + H+ (R00713, EC 1.2.1.16). Catalysed by succinate-semialdehyde dehydrogenase / glutarate-semialdehyde dehydrogenase: GM418_04565, GM418_11060.
* Succinate semialdehyde => Succinate. Succinate semialdehyde + NADP+ + H2O <=> Succinate + NADPH + H+ (R00714, EC 1.2.1.16, 1.2.1.79). Catalysed by succinate-semialdehyde dehydrogenase / glutarate-semialdehyde dehydrogenase: GM418_04565, GM418_11060.
* L-Glutamate <=> Ammonia + 2-Oxoglutarate. L-Glutamate + NADP+ + H2O <=> 2-Oxoglutarate + Ammonia + NADPH + H+ (R00248, EC 1.4.1.13, 1.4.1.4). Catalysed by glutamate dehydrogenase (NADP+): GM418_07020, GM418_16370; glutamate synthase (NADPH) large chain: gltB (GM418_17340); glutamate synthase (NADPH) small chain: gltD (GM418_17345), gltA (GM418_19890).
* L-Glutamine + 2-Oxoglutarate => L-Glutamate. 2 L-Glutamate + NADP+ <=> L-Glutamine + 2-Oxoglutarate + NADPH + H+ (R00114, EC 1.4.1.13). Catalysed by glutamate synthase (NADPH) large chain: gltB; glutamate synthase (NADPH) small chain: gltD, gltA.
* L-Glutamate => L-Glutamine. ATP + L-Glutamate + Ammonia <=> ADP + Orthophosphate + L-Glutamine (R00253, EC 6.3.1.2). Catalysed by glutamine synthetase: GM418_15245, GM418_16635, GM418_16655, GM418_16660.
* L-Glutamine => Ammonia + L-Glutamate. L-Glutamine + H2O <=> L-Glutamate + Ammonia (R00256, EC 6.3.5.5). Catalysed by carbamoyl-phosphate synthase large subunit: GM418_12150, carB (GM418_17225); carbamoyl-phosphate synthase small subunit: carA (GM418_17230).
* L-Glutamine => Carbamoyl phosphate. 2 ATP + L-Glutamine + HCO3- + H2O <=> 2 ADP + Orthophosphate + L-Glutamate + Carbamoyl phosphate (R00575, EC 6.3.5.5). Catalysed by carbamoyl-phosphate synthase large subunit: GM418_12150, carB; carbamoyl-phosphate synthase small subunit: carA.
* 2-Oxoglutaramate => 2-Oxoglutarate. 2-Oxoglutaramate + H2O <=> 2-Oxoglutarate + Ammonia (R00269, EC 3.5.1.3). Catalysed by omega-amidase: GM418_26535.
* L-Glutamine => D-Glucosamine 6-phosphate. L-Glutamine + D-Fructose 6-phosphate <=> L-Glutamate + D-Glucosamine 6-phosphate (R00768, EC 2.6.1.16). Catalysed by glutamine---fructose-6-phosphate transaminase (isomerizing): glmS (GM418_04930).
* L-Glutamine => 5-Phosphoribosylamine. 5-Phosphoribosylamine + Diphosphate + L-Glutamate <=> L-Glutamine + 5-Phospho-alpha-D-ribose 1-diphosphate + H2O (R01072, EC 2.4.2.14). Catalysed by amidophosphoribosyltransferase: GM418_06850.
* (S)-1-Pyrroline-5-carboxylate <=> L-Glutamate. (S)-1-Pyrroline-5-carboxylate + NAD+ + 2 H2O <=> L-Glutamate + NADH + H+ (R00707, EC 1.2.1.88). Catalysed by 1-pyrroline-5-carboxylate dehydrogenase: pruA (GM418_17510).
* (S)-1-Pyrroline-5-carboxylate <=> L-Glutamate. (S)-1-Pyrroline-5-carboxylate + NADP+ + 2 H2O <=> L-Glutamate + NADPH + H+ (R00708, EC 1.2.1.88). Catalysed by 1-pyrroline-5-carboxylate dehydrogenase: pruA.
* Pyruvate => L-Alanine. L-Alanine + NAD+ + H2O <=> Pyruvate + Ammonia + NADH + H+ (R00396, EC 1.4.1.1). Catalysed by alanine dehydrogenase: ald (GM418_09515), GM418_10215.
* 2-Oxosuccinamate => Oxaloacetate. 2-Oxosuccinamate + H2O <=> Oxaloacetate + Ammonia (R00348, EC 3.5.1.3). Catalysed by omega-amidase: GM418_26535.
* L-Aspartate <=> Oxaloacetate. L-Aspartate + 2-Oxoglutarate <=> Oxaloacetate + L-Glutamate (R00355, EC 2.6.1.1). Catalysed by aspartate aminotransferase: GM418_09520, GM418_11230.
* L-Aspartate => Oxaloacetate. L-Aspartate + H2O + Oxygen <=> Oxaloacetate + Ammonia + Hydrogen peroxide (R00357, EC 1.4.3.16). Catalysed by L-aspartate oxidase: nadB (GM418_08015).
* L-Aspartate => L-Asparagine. ATP + L-Aspartate + Ammonia <=> AMP + Diphosphate + L-Asparagine (R00483, EC 6.3.1.1). Catalysed by aspartate--ammonia ligase: GM418_30320.
* L-Asparagine => L-Aspartate. L-Asparagine + H2O <=> L-Aspartate + Ammonia (R00485, EC 3.5.1.1). Catalysed by L-asparaginase: GM418_07010; L-asparaginase / beta-aspartyl-peptidase: GM418_24745.
* L-Aspartate => Fumarate. L-Aspartate <=> Fumarate + Ammonia (R00490, EC 4.3.1.1). Catalysed by aspartate ammonia-lyase: GM418_22495.
* L-Aspartate <=> D-Aspartate (R00491, EC 5.1.1.13). Catalysed by aspartate racemase: GM418_04305.
* L-Aspartate <=> L-Asparagine. ATP + L-Aspartate + L-Glutamine + H2O <=> AMP + Diphosphate + L-Asparagine + L-Glutamate (R00578, EC 6.3.5.4). Catalysed by asparagine synthase (glutamine-hydrolysing): GM418_17140, GM418_22115.
* L-Aspartate => N6-(1,2-Dicarboxyethyl)-AMP. GTP + IMP + L-Aspartate <=> GDP + Orthophosphate + N6-(1,2-Dicarboxyethyl)-AMP (R01135, EC 6.3.4.4). Catalysed by adenylosuccinate synthase: GM418_05430.
* N6-(1,2-Dicarboxyethyl)-AMP => Fumarate. N6-(1,2-Dicarboxyethyl)-AMP <=> Fumarate + AMP (R01083, EC 4.3.2.2). Catalysed by adenylosuccinate lyase: purB (GM418_01880).
* L-Aspartate => N-Carbamoyl-L-aspartate. Carbamoyl phosphate + L-Aspartate <=> Orthophosphate + N-Carbamoyl-L-aspartate (R01397, EC 2.1.3.2). Catalysed by aspartate carbamoyltransferase catalytic subunit: pyrB (GM418_00020); aspartate carbamoyltransferase regulatory subunit: GM418_00025.
* L-Aspartate => N-(L-Arginino)succinate. ATP + L-Citrulline + L-Aspartate <=> AMP + Diphosphate + N-(L-Arginino)succinate (R01954, EC 6.3.4.5). Catalysed by argininosuccinate synthase: GM418_17245.
* N-(L-Arginino)succinate => Fumarate. N-(L-Arginino)succinate <=> Fumarate + L-Arginine (R01086, EC 4.3.2.1). Catalysed by argininosuccinate lyase: GM418_29945, argH (GM418_17335), GM418_19230.
